Pathway: PI3K-Akt signaling pathway - Bos taurus (cow)
KEGG pathway bta04151
Organism: Bos taurus (cow) (Eukaryotes > Animals > Mammals > Artiodactyla)
Projected from a reference pathway through KEGG orthologs, so not all of it need apply to this organism.
Class: Environmental Information Processing > Signal transduction

The phosphatidylinositol 3' -kinase(PI3K)-Akt signaling pathway is activated by many types of cellular stimuli or toxic insults and regulates fundamental cellular functions such as transcription, translation, proliferation, growth, and survival. The binding of growth factors to their receptor tyrosine kinase (RTK) or G protein-coupled receptors (GPCR) stimulates class Ia and Ib PI3K isoforms, respectively. PI3K catalyzes the production of phosphatidylinositol-3,4,5-triphosphate (PIP3) at the cell membrane. PIP3 in turn serves as a second messenger that helps to activate Akt. Once active, Akt can control key cellular processes by phosphorylating substrates involved in apoptosis, protein synthesis, metabolism, and cell cycle.

## Interactions and regulation (reference wiring, genes placed by orthology)
- Key: -> activation, -| inhibition, => induced expression, =| repressed expression, --- binding, -+- dissociation, ..> indirect effect, -/- lost interaction, ... state change.
- STK11 -> PRKAA2/PRKAA1
- PRKAA2/PRKAA1 -> the complex of TSC2 + TSC1
- the complex of TSC2 + TSC1 -| RHEB
- RHEB -> the complex of RPTOR + MTOR + MLST8
- the complex of RPTOR + MTOR + MLST8 -| EIF4EBP1 (phosphorylation)
- EIF4EBP1 -| EIF4E/EIF4E2/EIF4E1B
- AMP -> PRKAA2/PRKAA1
- DDIT4 -> the complex of TSC2 + TSC1 (indirect effect)
- MTOR -> RPS6KB1/RPS6KB2 (phosphorylation)
- RPS6KB1/RPS6KB2 -> EIF4B; RPS6/784521 [RP-S6e] (phosphorylation)
- EGF group (EGF, TGFA, EREG, AREG, FGF1, FGF2, FGF8, FGF10, FGF20, FGF6, FGF7, FGF16, FGF4, FGF18, FGF22, FGF3, FGF17, FGF5, FGF9, FGF19, FGF21, FGF23, NGF, BDNF, NTF3, NTF4, INS, IGF1, IGF2, PDGFA, PDGFB, PDGFC, PDGFD, CSF1, KITLG, FLT3LG, VEGFA, VEGFB, PGF, VEGFD, VEGFC, HGF, ANGPT1, ANGPT2, ANGPT4, EFNA4, EFNA5, EFNA1, EFNA2, EFNA3, GDNF, NRTN, ARTN, PSPN) -> EGFR group (EGFR, ERBB2, ERBB3, ERBB4, FGFR1, FGFR2, FGFR3, FGFR4, NGFR, NTRK1, NTRK2, INSR, IGF1R, PDGFRA, PDGFRB, CSF1R, KIT, FLT3, FLT1, FLT4, KDR, MET, TEK, EPHA2, RET)
- EGFR group -> GRB2; IRS1
- GRB2 -> SOS1/SOS2
- SOS1/SOS2 -> HRAS group (HRAS, KRAS, NRAS, 100847184 [HRAS])
- HRAS group -> RAF1; PIK3CA group (PIK3CA, PIK3CB, PIK3CD, PIK3CG, PIK3R2, PIK3R3, PIK3R1, PIK3R5)
- RAF1 -> MAP2K1/MAP2K2/101905399 [MAP2K1] (phosphorylation)
- MAP2K1/MAP2K2/101905399 [MAP2K1] -> MAPK1/MAPK3 (phosphorylation)
- PIK3CA group -> Phosphatidylinositol-3,4,5-trisphosphate
- Phosphatidylinositol-3,4,5-trisphosphate -> PDPK1; AKT2/AKT1/AKT3
- PDPK1 -> RPS6KB1/RPS6KB2; PRKCA; PKN1/PKN2/PKN3; SGK1/SGK2/SGK3; AKT2/AKT1/AKT3 (phosphorylation)
- AKT2/AKT1/AKT3 -> NOS3; CREB1 group (CREB1, ATF2, ATF4, CREB3, CREB3L1, CREB3L3, CREB3L4, CREB3L2, CREB5, ATF6B); IKBKG/CHUK/IKBKB; MDM2 (phosphorylation)
- AKT2/AKT1/AKT3 -| RAF1; GSK3B; CDKN1A; CDKN1B; FOXO3; BAD; CASP9; the complex of TSC2 + TSC1; NR4A1 (phosphorylation)
- AKT2/AKT1/AKT3 is linked to BRCA1 (relation type not given)
- GSK3B -| GYS1/GYS2; MYC; CCND1 (phosphorylation)
- CDKN1B -| the complex of CDK2/CDK4/CDK6 + CCND1 group (CCND1, CCND2, CCND3, CCNE1, CCNE2)
- CDKN1A -| the complex of CDK2/CDK4/CDK6 + CCND1 group
- BAD -| BCL2L1; BCL2
- FOXO3 => CDKN1B; RBL2; PCK1/PCK2; G6PC1/G6PC2/G6PC3; FASLG; BCL2L11
- NR4A1 -| RXRA; BCL2
- IKBKG/CHUK/IKBKB -> NFKB1/RELA (indirect effect)
- NFKB1/RELA => BCL2L1; MYB
- CREB1 group => BCL2; MCL1
- MDM2 -| TP53
- IRS1 -> PIK3CA group
- TLR2/TLR4 -> RAC1
- RAC1 -> PIK3CA group
- PPP2CA group (PPP2CA, PPP2CB, PPP2R1A, PPP2R1B, PPP2R2A, PPP2R2B, PPP2R2C, PPP2R3C, PPP2R3A, PPP2R5B, PPP2R5C, PPP2R5E, PPP2R5A, PPP2R5D, 616695 [PPP2R1], 132344360 [PPP2R1], 100298789 [PPP2R3], 132342097 [PPP2R3]) -| AKT2/AKT1/AKT3 (dephosphorylation)
- GH1 group (GH1, PRL, CSH2, PRP1, PRP3, PRP14, PRP6, PRP4, PRP9, PRP8, PRP2, OSM, IL2, IL3, IL6, IL4, IL7, IFNAC, IFNA16, IFNAA, IFNAH, IFNAD, IFNAG, INFAF, IFNB1, IFNB3, EPO, CSF3, 100298767 [PRL], PRP-VII, 523244 [IFNA], 517108 [IFNA], 618947 [IFNA], 787343 [IFNA], 100335490 [IFNA], 783912 [IFNA], 617556 [IFNA], 132345931 [IFNA], 525550 [IFNB], 517016 [IFNB], 784525 [IFNB], 100848709 [IFNB], 616977 [IFNB], 112441480 [IFNB], 112447877 [IFNB], 112447878 [IFNB], 112447879 [IFNB], 112447880 [IFNB], 112441471 [IFNB]) -> the complex of GHR group (GHR, PRLR, OSMR, IL2RA, IL2RB, IL2RG, IL3RA, IL6R, IL4R, IL7R, IFNAR1, IFNAR2, EPOR, CSF3R, 510185 [IL2RB], 132342083 [IL3RA]) + JAK1/JAK2/JAK3
- 524810 [IGH] group (524810 [IGH], 100300716 [IGH], 100300806 [IGH], 104968484 [IGH]) --- SYK
- SYK -> CD19 (phosphorylation)
- the complex of CD19 + PIK3AP1 -> PIK3CA group
- JAK1/JAK2/JAK3 -> PIK3CA group
- THEM4 -| AKT2/AKT1/AKT3
- VWF group (VWF, THBS1, THBS2, COMP, THBS3, THBS4, LAMC1, LAMB1, LAMA1, LAMA2, FN1, COL1A2, COL1A1, COL2A1, COL4A1, COL4A2, COL4A6, COL4A5, COL4A4, COL4A3, COL6A3, COL6A2, COL6A1, COL6A6, COL6A5, COL9A1, COL9A2, COL9A3, LAMA5, LAMA3, LAMA4, LAMB2, LAMB3, LAMC2, LAMC3, CHAD, RELN, SPP1, VTN, TNXB, TNC, TNR, TNN, IBSP, 530599 [LAMB2]) -> the complex of ITGA2B group (ITGA2B, ITGA1, ITGA2, ITGA3, ITGA4, ITGA5, ITGA6, ITGAV, ITGA7, ITGA8, ITGA9, ITGA10, ITGA11) + ITGB1 group (ITGB1, ITGB3, ITGB4, ITGB5, ITGB6, ITGB7, ITGB8) + PTK2
- PTK2 -> PIK3CA group
- MAGI1/MAGI2 -> PTEN
- PTEN -| Phosphatidylinositol-3,4,5-trisphosphate (dephosphorylation)
- the complex of HSP90AB1/HSP90AA1/HSP90B1 + CDC37 -> AKT2/AKT1/AKT3
- CRTC2 -> AKT2/AKT1/AKT3 (phosphorylation)
- PHLPP1/PHLPP2 -| AKT2/AKT1/AKT3 (dephosphorylation)
- TCL1A/TCL1B/MTCP1 -> AKT2/AKT1/AKT3
- YWHAZ group (YWHAZ, YWHAB, YWHAQ, YWHAE, YWHAH, YWHAG) -| FOXO3; BAD
- the complex of GNB1 group (GNB1, GNB2, GNB3, GNB4, GNB5, GNG2, GNG3, GNG4, GNG5, GNG7, GNG8, GNG10, GNG11, GNG12, GNG14, GNG13, GNGT1, GNGT2, 104968964 [GNG5]) + F2R group (F2R, CHRM1, CHRM2, LPAR1, LPAR2, LPAR3, LPAR4, LPAR5, LPAR6) -> PIK3CG/PIK3R5/PIK3R6
- PIK3CG/PIK3R5/PIK3R6 -> Phosphatidylinositol-3,4,5-trisphosphate

## Genes
- EGF (530315): LOW QUALITY PROTEIN: pro-epidermal growth factor [K04357]
- TGFA (540388): protransforming growth factor alpha isoform X1 [K08774]
- EREG (100295476): proepiregulin isoform X1 [K09784]
- AREG (538751): amphiregulin precursor [K09782]
- FGF1 (281160): fibroblast growth factor 1 [K18496]
- FGF2 (281161): fibroblast growth factor 2 precursor [K18497]
- FGF8 (326284): fibroblast growth factor 8 precursor [K04358]
- FGF10 (326285): fibroblast growth factor 10 precursor [K04358]
- FGF20 (539083): fibroblast growth factor 20 [K04358]
- FGF6 (540317): fibroblast growth factor 6 [K04358]
- FGF7 (616885): fibroblast growth factor 7 precursor [K04358]
- FGF16 (540758): fibroblast growth factor 16 [K04358]
- FGF4 (618474): fibroblast growth factor 4 precursor [K04358]
- FGF18 (533929): fibroblast growth factor 18 precursor [K04358]
- FGF22 (519657): fibroblast growth factor 22 precursor [K04358]
- FGF3 (618481): fibroblast growth factor 3 [K04358]
- FGF17 (100300257): fibroblast growth factor 17 isoform X1 [K04358]
- FGF5 (536771): fibroblast growth factor 5 precursor [K04358]
- FGF9 (613731): fibroblast growth factor 9 [K04358]
- FGF19 (521475): fibroblast growth factor 19 [K22603]
- FGF21 (785576): fibroblast growth factor 21 [K22429]
- FGF23 (530239): fibroblast growth factor 23 [K22428]
- NGF (281350): beta-nerve growth factor precursor [K02582]
- BDNF (617701): brain-derived neurotrophic factor precursor [K04355]
- NTF3 (532393): neurotrophin-3 precursor [K04356]
- NTF4 (506660): neurotrophin-4 precursor [K12457]
- INS (280829): insulin preproprotein [K04526]
- IGF1 (281239): insulin-like growth factor I preproprotein [K05459]
- IGF2 (281240): insulin-like growth factor II preproprotein [K13769]
- PDGFA (505908): platelet-derived growth factor subunit A precursor [K04359]
- PDGFB (540106): platelet-derived growth factor subunit B precursor [K17386]
- PDGFC (613787): platelet-derived growth factor C isoform X1 [K05450]
- PDGFD (525931): platelet-derived growth factor D [K05450]
- CSF1 (281094): macrophage colony-stimulating factor 1 precursor [K05453]
- KITLG (281885): kit ligand precursor [K05461]
- FLT3LG (282233): fms-related tyrosine kinase 3 ligand precursor [K05454]
- VEGFA (281572): vascular endothelial growth factor A isoform 3 precursor [K05448]
- VEGFB (282121): vascular endothelial growth factor B precursor [K16858]
- PGF (280894): placenta growth factor precursor [K16859]
- VEGFD (286799): vascular endothelial growth factor D precursor [K05449]
- VEGFC (282122): vascular endothelial growth factor C precursor [K05449]
- HGF (282879): hepatocyte growth factor precursor [K05460]
- ANGPT1 (282140): angiopoietin-1 precursor [K05465]
- ANGPT2 (282141): angiopoietin-2 precursor [K05466]
- ANGPT4 (617915): angiopoietin-4 precursor [K05467]
- EFNA4 (615879): ephrin-A4 precursor [K05462]
- EFNA5 (616742): ephrin-A5 precursor [K05462]
- EFNA1 (507319): ephrin-A1 precursor [K05462]
- EFNA2 (614453): ephrin-A2 precursor [K05462]
- EFNA3 (540776): ephrin-A3 precursor [K05462]
- GDNF (386587): glial cell line-derived neurotrophic factor precursor [K05452]
- NRTN (525562): neurturin [K25414]
- ARTN (530812): artemin [K25415]
- PSPN (518266): persephin [K25416]
- EGFR (407217): epidermal growth factor receptor [K04361; EC 2.7.10.1]
- ERBB2 (505709): receptor tyrosine-protein kinase erbB-2 precursor [K05083; EC 2.7.10.1]
- ERBB3 (785655): receptor tyrosine-protein kinase erbB-3 precursor [K05084; EC 2.7.10.1]
- ERBB4 (522419): receptor tyrosine-protein kinase erbB-4 isoform X2 [K05085; EC 2.7.10.1]
- FGFR1 (281768): fibroblast growth factor receptor 1 precursor [K04362; EC 2.7.10.1]
- FGFR2 (404193): fibroblast growth factor receptor 2 [K05093; EC 2.7.10.1]
- FGFR3 (281769): fibroblast growth factor receptor 3 precursor [K05094; EC 2.7.10.1]
- FGFR4 (317696): fibroblast growth factor receptor 4 precursor [K05095; EC 2.7.10.1]
- NGFR (353110): tumor necrosis factor receptor superfamily member 16 precursor [K02583]
- NTRK1 (353111): high affinity nerve growth factor receptor isoform X1 [K03176; EC 2.7.10.1]
- NTRK2 (505824): BDNF/NT-3 growth factors receptor precursor [K04360; EC 2.7.10.1]
- INSR (408017): insulin receptor isoform X1 [K04527; EC 2.7.10.1]
- IGF1R (281848): insulin-like growth factor 1 receptor precursor [K05087; EC 2.7.10.1]
- PDGFRA (282301): platelet-derived growth factor receptor alpha precursor [K04363; EC 2.7.10.1]
- PDGFRB (527165): platelet-derived growth factor receptor beta precursor [K05089; EC 2.7.10.1]
- CSF1R (509418): macrophage colony-stimulating factor 1 receptor precursor [K05090; EC 2.7.10.1]
- KIT (280832): mast/stem cell growth factor receptor Kit precursor [K05091; EC 2.7.10.1]
- FLT3 (512700): receptor-type tyrosine-protein kinase FLT3 isoform X1 [K05092; EC 2.7.10.1]
- FLT1 (503620): vascular endothelial growth factor receptor 1 precursor [K05096; EC 2.7.10.1]
- FLT4 (338031): vascular endothelial growth factor receptor 3 isoform X1 [K05097; EC 2.7.10.1]
- KDR (407170): vascular endothelial growth factor receptor 2 precursor [K05098; EC 2.7.10.1]
- MET (280855): hepatocyte growth factor receptor precursor [K05099; EC 2.7.10.1]
- TEK (280939): angiopoietin-1 receptor precursor [K05121; EC 2.7.10.1]
- EPHA2 (512798): ephrin type-A receptor 2 precursor [K05103; EC 2.7.10.1]
- RET (515924): proto-oncogene tyrosine-protein kinase receptor Ret precursor [K05126; EC 2.7.10.1]
- GRB2 (535298): growth factor receptor-bound protein 2 [K04364]
- SOS1 (537682): son of sevenless homolog 1 isoform X1 [K03099]
- SOS2 (100138040): son of sevenless homolog 2 [K03099]
- HRAS (100298939): GTPase HRas isoform 1 [K02833]
- 100847184: GTPase HRas-like [K02833]
- KRAS (541140): GTPase KRas [K07827]
- NRAS (506322): GTPase NRas [K07828]
- RAF1 (521196): RAF proto-oncogene serine/threonine-protein kinase [K04366; EC 2.7.11.1]
- MAP2K1 (533199): dual specificity mitogen-activated protein kinase kinase 1 [K04368; EC 2.7.12.2]
- 101905399: LOW QUALITY PROTEIN: dual specificity mitogen-activated protein kinase kinase 1-like [K04368; EC 2.7.12.2]
- MAP2K2 (510434): dual specificity mitogen-activated protein kinase kinase 2 [K04369; EC 2.7.12.2]
- MAPK1 (327672): mitogen-activated protein kinase 1 [K04371; EC 2.7.11.24]
- MAPK3 (531391): mitogen-activated protein kinase 3 [K04371; EC 2.7.11.24]
- IRS1 (538598): insulin receptor substrate 1 [K16172]
- TLR2 (281534): toll-like receptor 2 precursor [K10159]
- TLR4 (281536): toll-like receptor 4 precursor [K10160]
- RAC1 (281440): ras-related C3 botulinum toxin substrate 1 [K04392]
- 524810: IgM precursor [K06856]
- 100300716: immunoglobulin heavy variable 4-38-2 [K06856]
- 100300806: immunoglobulin heavy variable 4-59 isoform X1 [K06856]
- 104968484: immunoglobulin heavy variable 4-59 [K06856]
- SYK (515515): tyrosine-protein kinase SYK [K05855; EC 2.7.10.2]
- CD19 (517359): B-lymphocyte antigen CD19 precursor [K06465]
- PIK3AP1 (100138311): phosphoinositide 3-kinase adapter protein 1 [K12230]
- GH1 (280804): somatotropin precursor [K05438]
- PRL (280901): prolactin precursor [K05439]
- 100298767: chorionic somatomammotropin hormone 2 precursor [K05439]
- CSH2 (281097): chorionic somatomammotropin hormone 2 isoform 2 [K05439]
- PRP1 (281429): placental prolactin-related protein 1 precursor [K05439]
- PRP3 (281430): placental prolactin-related protein 3 precursor [K05439]
- PRP14 (282007): prolactin-related protein 14 precursor [K05439]
- PRP6 (404081): prolactin-related protein VI precursor [K05439]
- PRP4 (406200): placental prolactin-related protein 4 precursor [K05439]
- PRP-VII (497206): prolactin-related protein VII precursor [K05439]
- PRP9 (519859): prolactin-related protein IX precursor [K05439]
- PRP8 (613971): prolactin-related protein VIII precursor [K05439]
- PRP2 (790470): placental prolactin-related protein 2 precursor [K05439]
- OSM (319086): oncostatin-M precursor [K05418]
- IL2 (280822): interleukin-2 precursor [K05429]
- IL3 (280823): interleukin-3 precursor [K04736]
- IL6 (280826): interleukin-6 precursor [K05405]
- IL4 (280824): interleukin-4 precursor [K05430]
- IL7 (280827): interleukin-7 precursor [K05431]
- IFNAC (281236): interferon alpha-C precursor [K05414]
- IFNA16 (510726): interferon alpha-H [K05414]
- 523244: interferon alpha [K05414]
- 517108: interferon alpha [K05414]
- 618947: interferon alpha [K05414]
- 787343: interferon alpha [K05414]
- IFNAA (515951): interferon alpha-A precursor [K05414]
- IFNAH (100329207): interferon alpha-H precursor [K05414]
- 100335490: interferon alpha [K05414]
- IFNAD (100329204): interferon alpha-D [K05414]
- IFNAG (100329206): interferon alpha-G precursor [K05414]
- INFAF (100329210): interferon alpha-F precursor [K05414]
- 783912: interferon alpha [K05414]
- 617556: interferon alpha [K05414]
- 132345931: interferon alpha [K05414]
- IFNB1 (281845): interferon beta precursor [K05415]
- 525550: interferon beta [K05415]
- 517016: interferon beta [K05415]
- 784525: interferon beta [K05415]
- IFNB3 (618946): interferon beta-3 precursor [K05415]
- 100848709: interferon beta [K05415]
- 616977: interferon beta [K05415]
- 112441480: interferon beta [K05415]
- 112447877: interferon beta [K05415]
- 112447878: interferon beta [K05415]
- 112447879: interferon beta [K05415]
- 112447880: interferon beta [K05415]
- 112441471: interferon beta [K05415]
- EPO (280784): erythropoietin precursor [K05437]
- CSF3 (281096): granulocyte colony-stimulating factor precursor [K05423]
- GHR (280805): growth hormone receptor precursor [K05080]
- PRLR (281422): prolactin receptor long isoform precursor [K05081]
- OSMR (514720): oncostatin-M-specific receptor subunit beta precursor [K05057]
- IL2RA (281861): interleukin-2 receptor subunit alpha precursor [K05068]
- 510185: interleukin-2 receptor subunit beta isoform X2 [K05069]
- IL2RB (104968644): interleukin-2 receptor subunit beta [K05069]
- IL2RG (281862): cytokine receptor common subunit gamma precursor [K05070]
- IL3RA (100299249): interleukin-3 receptor subunit alpha isoform X3 [K04737]
- 132342083: interleukin-3 receptor subunit alpha-like isoform X1 [K04737]
- IL6R (507359): interleukin-6 receptor subunit alpha precursor [K05055]
- IL4R (404154): interleukin-4 receptor subunit alpha precursor [K05071]
- IL7R (521554): interleukin-7 receptor subunit alpha precursor [K05072]
- IFNAR1 (282257): interferon alpha/beta receptor 1 precursor [K05130]
- IFNAR2 (282258): interferon alpha/beta receptor 2 precursor [K05131]
- EPOR (281144): erythropoietin receptor precursor [K05079]
- CSF3R (132344945): granulocyte colony-stimulating factor receptor isoform X1 [K05061]
- JAK1 (537201): tyrosine-protein kinase JAK1 [K11217; EC 2.7.10.2]
- JAK2 (525246): tyrosine-protein kinase JAK2 isoform X1 [K04447; EC 2.7.10.2]
- JAK3 (538276): tyrosine-protein kinase JAK3 [K11218; EC 2.7.10.2]
- COL1A2 (282188): collagen alpha-2(I) chain precursor [K06236]
- COL1A1 (282187): collagen alpha-1(I) chain precursor [K06236]
- COL2A1 (407142): collagen alpha-1(II) chain isoform 1 preproprotein [K19719]
- COL4A1 (282191): collagen alpha-1(IV) chain precursor [K06237]
- COL4A2 (508632): collagen alpha-2(IV) chain isoform X1 [K06237]
- COL4A6 (523526): collagen alpha-6(IV) chain isoform X3 [K06237]
- COL4A5 (511602): collagen alpha-5(IV) chain [K06237]
- COL4A4 (407107): collagen alpha-4(IV) chain isoform X1 [K06237]
- COL4A3 (317711): collagen alpha-3(IV) chain precursor [K06237]
- COL6A3 (530657): collagen alpha-3(VI) chain [K06238]
- COL6A2 (282194): collagen alpha-2(VI) chain precursor [K06238]
- COL6A1 (511422): collagen alpha-1(VI) chain precursor [K06238]
- COL6A6 (530102): collagen alpha-6(VI) chain [K06238]
- COL6A5 (785805): collagen alpha-5(VI) chain [K06238]
- COL9A1 (282195): collagen alpha-1(IX) chain [K08131]
- COL9A2 (505942): collagen alpha-2(IX) chain [K08131]
- COL9A3 (789493): collagen alpha-3(IX) chain [K08131]
- LAMA1 (506387): laminin subunit alpha-1 isoform X1 [K05637]
- LAMA2 (100138434): laminin subunit alpha-2 [K05637]
- LAMA5 (506751): laminin subunit alpha-5 [K06240]
- LAMA3 (100336873): laminin subunit alpha-3 isoform X4 [K06240]
- LAMA4 (529670): laminin subunit alpha-4 precursor [K06241]
- LAMB1 (520030): laminin subunit beta-1 precursor [K05636]
- 530599: laminin, beta 2 [K06243]
- LAMB2 (520167): laminin subunit beta-2 precursor [K06243]
- LAMB3 (529939): laminin subunit beta-3 precursor [K06244]
- LAMC1 (532572): laminin subunit gamma-1 precursor [K05635]
- LAMC2 (511043): laminin subunit gamma-2 isoform X1 [K06246]
- LAMC3 (518914): laminin subunit gamma-3 [K06247]
- CHAD (281069): chondroadherin precursor [K06248]
- RELN (281450): reelin precursor [K06249; EC 3.4.21.-]
- THBS1 (281530): thrombospondin-1 precursor [K16857]
- THBS2 (338092): thrombospondin-2 precursor [K04659]
- COMP (281088): cartilage oligomeric matrix protein precursor [K04659]
- THBS3 (504323): thrombospondin-3 precursor [K04659]
- THBS4 (541281): thrombospondin-4 precursor [K04659]
- FN1 (280794): fibronectin precursor [K05717]
- SPP1 (281499): osteopontin precursor [K06250]
- VTN (507525): vitronectin precursor [K06251]
- TNXB (282654): tenascin-X precursor [K06252]
- TNC (540664): tenascin precursor [K06252]
- TNR (526409): tenascin-R precursor [K06252]
- TNN (517433): tenascin-N precursor [K06252]
- VWF (280958): von Willebrand factor precursor [K03900]
- IBSP (281233): bone sialoprotein 2 precursor [K06253]
- ITGA1 (535951): integrin alpha-1 isoform X1 [K06480]
- ITGA2 (281872): integrin alpha-2 precursor [K06481]
- ITGA2B (515011): integrin alpha-IIb [K06476]
- ITGA3 (508490): integrin alpha-3 precursor [K06482]
- ITGA4 (282882): integrin alpha-4 precursor [K06483]
- ITGA5 (281873): integrin alpha-5 [K06484]
- ITGA6 (535043): integrin alpha-6 precursor [K06485]
- ITGA7 (506953): integrin alpha-7 [K06583]
- ITGA8 (511976): integrin alpha-8 [K06584]
- ITGA9 (532127): integrin alpha-9 precursor [K06585]
- ITGA10 (506526): integrin alpha-10 precursor [K06586]
- ITGA11 (523755): integrin alpha-11 isoform X1 [K06587]
- ITGAV (281875): integrin alpha-V precursor [K06487]
- ITGB1 (281876): integrin beta-1 precursor [K05719]
- ITGB3 (282642): integrin beta-3 precursor [K06493]
- ITGB4 (506995): integrin beta-4 precursor [K06525]
- ITGB5 (282564): integrin beta-5 precursor [K06588]
- ITGB6 (282644): integrin beta-6 precursor [K06589]
- ITGB7 (514031): integrin beta-7 precursor [K06590]
- ITGB8 (536286): integrin beta-8 precursor [K06591]
- PTK2 (506270): PTK2 protein tyrosine kinase 2 [K05725; EC 2.7.10.2]
- PIK3CA (282306): phosphatidylinositol 4,5-bisphosphate 3-kinase catalytic subunit alpha isoform [K00922; EC 2.7.1.153]
- PIK3CB (517948): phosphatidylinositol 4,5-bisphosphate 3-kinase catalytic subunit beta isoform [K00922; EC 2.7.1.153]
- PIK3CD (504531): phosphatidylinositol 4,5-bisphosphate 3-kinase catalytic subunit delta isoform [K00922; EC 2.7.1.153]
- PIK3R2 (282308): phosphatidylinositol 3-kinase regulatory subunit beta [K02649]
- PIK3R3 (286865): phosphatidylinositol 3-kinase regulatory subunit gamma [K02649]
- PIK3R1 (282307): phosphatidylinositol 3-kinase regulatory subunit alpha [K02649]
- F2R (526585): proteinase-activated receptor 1 precursor [K03914]
- CHRM1 (281684): muscarinic acetylcholine receptor M1 [K04129]
- CHRM2 (522170): muscarinic acetylcholine receptor M2 [K04130]
- LPAR1 (281136): lysophosphatidic acid receptor 1 [K04289]
- LPAR2 (509748): lysophosphatidic acid receptor 2 [K04291]
- LPAR3 (532829): lysophosphatidic acid receptor 3 [K04294]
- LPAR4 (539738): lysophosphatidic acid receptor 4 [K04275]
- LPAR5 (507598): lysophosphatidic acid receptor 5 [K08390]
- LPAR6 (782518): lysophosphatidic acid receptor 6 [K04273]
- GNB1 (281201): guanine nucleotide-binding protein G(I)/G(S)/G(T) subunit beta-1 [K04536]
- GNB2 (281202): guanine nucleotide-binding protein G(I)/G(S)/G(T) subunit beta-2 [K04537]
- GNB3 (513340): guanine nucleotide-binding protein G(I)/G(S)/G(T) subunit beta-3 [K07825]
- GNB4 (525962): guanine nucleotide-binding protein subunit beta-4 [K04538]
- GNB5 (535365): guanine nucleotide-binding protein subunit beta-5 [K04539]
- GNG2 (281203): guanine nucleotide-binding protein G(I)/G(S)/G(O) subunit gamma-2 [K07826]
- GNG3 (281204): guanine nucleotide-binding protein G(I)/G(S)/G(O) subunit gamma-3 [K04540]
- GNG4 (100125276): guanine nucleotide-binding protein G(I)/G(S)/G(O) subunit gamma-4 [K04541]
- GNG5 (287018): guanine nucleotide-binding protein G(I)/G(S)/G(O) subunit gamma-5 [K04542]
- 104968964: guanine nucleotide-binding protein G(I)\/G(S)\/G(O) subunit gamma-5 [K04542]
- GNG7 (618399): guanine nucleotide-binding protein G(I)/G(S)/G(O) subunit gamma-7 [K04543]
- GNG8 (618470): guanine nucleotide-binding protein G(I)/G(S)/G(O) subunit gamma-8 [K04544]
- GNG10 (613930): guanine nucleotide-binding protein G(I)/G(S)/G(O) subunit gamma-10 [K04545]
- GNG11 (511812): guanine nucleotide-binding protein G(I)/G(S)/G(O) subunit gamma-11 [K04546]
- GNG12 (286850): guanine nucleotide-binding protein G(I)/G(S)/G(O) subunit gamma-12 [K04347]
- GNG14 (529425): putative guanine nucleotide-binding protein G(I)/G(S)/G(O) subunit gamma-14 [K04347]
- GNG13 (517006): guanine nucleotide-binding protein G(I)/G(S)/G(O) subunit gamma-13 [K04547]
- GNGT1 (281796): guanine nucleotide-binding protein G(T) subunit gamma-T1 [K04548]
- GNGT2 (281797): guanine nucleotide-binding protein G(I)/G(S)/G(O) subunit gamma-T2 [K04549]
- PIK3CG (530001): phosphatidylinositol 4,5-bisphosphate 3-kinase catalytic subunit gamma isoform [K00922, K21289; EC 2.7.1.153, 2.7.1.153]
- PIK3R5 (614838): phosphoinositide 3-kinase regulatory subunit 5 isoform X3 [K02649, K21290]
- PIK3R6 (515621): phosphoinositide 3-kinase regulatory subunit 6 [K21290]
- PDPK1 (100138102): 3-phosphoinositide-dependent protein kinase 1 isoform X1 [K06276; EC 2.7.11.1]
- STK11 (100337329): serine/threonine-protein kinase STK11 isoform X1 [K07298; EC 2.7.11.1]
- PRKAA2 (538954): 5'-AMP-activated protein kinase catalytic subunit alpha-2 [K07198; EC 2.7.11.31]
- PRKAA1 (540404): 5'-AMP-activated protein kinase catalytic subunit alpha-1 [K07198; EC 2.7.11.31]
- DDIT4 (529235): DNA damage-inducible transcript 4 protein [K08270]
- TSC1 (533440): hamartin isoform X1 [K07206]
- TSC2 (504985): tuberin isoform X9 [K07207]
- RHEB (528204): GTP-binding protein Rheb [K07208]
- MLST8 (535236): target of rapamycin complex subunit LST8 [K08266]
- MTOR (100139219): serine/threonine-protein kinase mTOR [K07203; EC 2.7.11.1]
- RPTOR (507056): regulatory-associated protein of mTOR [K07204]
- EIF4EBP1 (509613): eukaryotic translation initiation factor 4E-binding protein 1 [K07205]
- EIF4E (281751): eukaryotic translation initiation factor 4E [K03259]
- EIF4E2 (519920): eukaryotic translation initiation factor 4E type 2 isoform 1 [K03259]
- EIF4E1B (614570): LOW QUALITY PROTEIN: eukaryotic translation initiation factor 4E type 1B [K03259]
- RPS6KB1 (404181): ribosomal protein S6 kinase beta-1 [K04688; EC 2.7.11.1]
- RPS6KB2 (506083): ribosomal protein S6 kinase beta-2 [K04688; EC 2.7.11.1]
- EIF4B (505850): eukaryotic translation initiation factor 4B [K03258]
- RPS6 (787914): small ribosomal subunit protein eS6 [K02991]
- 784521: small ribosomal subunit protein eS6-like [K02991]
- PRKCA (282001): protein kinase C alpha type [K02677; EC 2.7.11.13]
- PKN1 (509080): serine/threonine-protein kinase N1 [K06071; EC 2.7.11.13]
- PKN2 (519754): serine/threonine-protein kinase N2 [K23691; EC 2.7.11.13]
- PKN3 (505353): serine/threonine-protein kinase N3 [K23692; EC 2.7.11.13]
- SGK1 (515854): serine/threonine-protein kinase Sgk1 [K13302; EC 2.7.11.1]
- SGK2 (517909): serine/threonine-protein kinase Sgk2 [K13303; EC 2.7.11.1]
- SGK3 (504480): serine/threonine-protein kinase Sgk3 [K13304; EC 2.7.11.1]
- AKT2 (534923): RAC-beta serine/threonine-protein kinase [K04456; EC 2.7.11.1]
- AKT1 (280991): RAC-alpha serine/threonine-protein kinase [K04456; EC 2.7.11.1]
- AKT3 (100137872): RAC-gamma serine/threonine-protein kinase [K04456; EC 2.7.11.1]
- MAGI1 (783484): membrane-associated guanylate kinase, WW and PDZ domain-containing protein 1 isoform X23 [K05631]
- MAGI2 (100298336): membrane-associated guanylate kinase, WW and PDZ domain-containing protein 2 isoform X1 [K05629]
- PTEN (540786): phosphatidylinositol 3,4,5-trisphosphate 3-phosphatase and dual-specificity protein phosphatase PTEN [K01110; EC 3.1.3.16, 3.1.3.48, 3.1.3.67]
- THEM4 (787270): acyl-coenzyme A thioesterase THEM4 [K16339; EC 3.1.2.2]
- PPP2CA (282320): serine/threonine-protein phosphatase 2A catalytic subunit alpha isoform [K04382; EC 3.1.3.16]
- PPP2CB (524361): serine/threonine-protein phosphatase 2A catalytic subunit beta isoform [K04382; EC 3.1.3.16]
- 616695: serine/threonine-protein phosphatase 2A 65 kDa regulatory subunit A alpha isoform [K03456]
- PPP2R1A (535321): serine/threonine-protein phosphatase 2A 65 kDa regulatory subunit A alpha isoform [K03456]
- PPP2R1B (100138150): serine/threonine-protein phosphatase 2A 65 kDa regulatory subunit A beta isoform isoform X4 [K03456]
- 132344360: serine/threonine-protein phosphatase 2A 65 kDa regulatory subunit A alpha isoform-like [K03456]
- PPP2R2A (508045): serine/threonine-protein phosphatase 2A 55 kDa regulatory subunit B alpha isoform [K04354]
- PPP2R2B (509290): serine/threonine-protein phosphatase 2A 55 kDa regulatory subunit B beta isoform [K04354]
- PPP2R2C (782110): protein phosphatase 2, regulatory subunit B, gamma isoform X1 [K04354]
- PPP2R3C (533147): serine/threonine-protein phosphatase 2A regulatory subunit B'' subunit gamma [K11583]
- 100298789: serine/threonine-protein phosphatase 2A regulatory subunit B'' subunit beta isoform X1 [K11583]
- PPP2R3A (787607): serine/threonine-protein phosphatase 2A regulatory subunit B'' subunit alpha isoform X3 [K11583]
- 132342097: serine/threonine-protein phosphatase 2A regulatory subunit B'' subunit beta isoform X1 [K11583]
- PPP2R5B (505915): serine/threonine-protein phosphatase 2A 56 kDa regulatory subunit beta isoform [K11584]
- PPP2R5C (505757): serine/threonine-protein phosphatase 2A 56 kDa regulatory subunit gamma isoform [K11584]
- PPP2R5E (533617): serine/threonine-protein phosphatase 2A 56 kDa regulatory subunit epsilon isoform [K11584]
- PPP2R5A (533788): serine/threonine-protein phosphatase 2A 56 kDa regulatory subunit alpha isoform [K11584]
- PPP2R5D (100134966): serine/threonine-protein phosphatase 2A 56 kDa regulatory subunit delta isoform [K11584]
- HSP90AB1 (767874): heat shock protein HSP 90-beta [K04079]
- HSP90AA1 (281832): heat shock protein HSP 90-alpha [K04079]
- HSP90B1 (282646): endoplasmin precursor [K09487]
- CDC37 (520883): hsp90 co-chaperone Cdc37 [K09554]
- CRTC2 (540959): CREB-regulated transcription coactivator 2 [K16333]
- PHLPP1 (615982): PH domain leucine-rich repeat-containing protein phosphatase 1 isoform X1 [K16340; EC 3.1.3.16]
- PHLPP2 (533130): PH domain leucine-rich repeat-containing protein phosphatase 2 [K16340; EC 3.1.3.16]
- TCL1A (506540): T-cell leukemia/lymphoma protein 1A [K10167]
- TCL1B (100848382): uncharacterized protein TCL1B [K16836]
- MTCP1 (784937): protein p13 MTCP-1 [K16837]
- NOS3 (287024): nitric oxide synthase, endothelial [K13242; EC 1.14.13.39]
- BRCA1 (353120): breast cancer type 1 susceptibility protein homolog [K10605; EC 2.3.2.27]
- GSK3B (790875): glycogen synthase kinase-3 beta [K03083; EC 2.7.11.26]
- GYS1 (786335): glycogen [starch] synthase, muscle [K00693; EC 2.4.1.11]
- GYS2 (537451): glycogen [starch] synthase, liver [K00693; EC 2.4.1.11]
- PCK1 (282855): phosphoenolpyruvate carboxykinase, cytosolic [GTP] [K01596; EC 4.1.1.32]
- PCK2 (282856): phosphoenolpyruvate carboxykinase [GTP], mitochondrial [K01596; EC 4.1.1.32]
- G6PC1 (538710): glucose-6-phosphatase catalytic subunit 1 [K01084; EC 3.1.3.9]
- G6PC2 (505012): glucose-6-phosphatase 2 [K01084; EC 3.1.3.9]
- G6PC3 (369023): glucose-6-phosphatase 3 [K01084; EC 3.1.3.9]
- MYC (511077): myc proto-oncogene protein [K04377]
- CCND1 (524530): G1/S-specific cyclin-D1 [K04503]
- CDKN1A (513497): cyclin-dependent kinase inhibitor 1 [K06625]
- CDKN1B (512613): cyclin-dependent kinase inhibitor 1B [K06624]
- CDK2 (519217): cyclin-dependent kinase 2 [K02206; EC 2.7.11.22]
- CDK4 (510618): cyclin-dependent kinase 4 [K02089; EC 2.7.11.22]
- CDK6 (511754): cyclin-dependent kinase 6 [K02091; EC 2.7.11.22]
- CCND2 (615414): G1/S-specific cyclin-D2 [K10151]
- CCND3 (540547): G1/S-specific cyclin-D3 [K10152]
- CCNE1 (533526): G1/S-specific cyclin-E1 [K06626]
- CCNE2 (538436): G1/S-specific cyclin-E2 [K06626]
- FOXO3 (535530): forkhead box protein O3 [K09408]
- RBL2 (533294): retinoblastoma-like protein 2 [K16332]
- FASLG (407111): tumor necrosis factor ligand superfamily member 6 [K04389]
- BCL2L11 (507390): bcl-2-like protein 11 [K16341]
- YWHAZ (287022): 14-3-3 protein zeta/delta [K16197]
- YWHAB (286863): 14-3-3 protein beta/alpha [K16197]
- YWHAQ (768311): 14-3-3 protein theta [K16197]
- YWHAE (282125): 14-3-3 protein epsilon [K06630]
- YWHAH (282126): 14-3-3 protein eta [K16198]
- YWHAG (286862): 14-3-3 protein gamma [K16198]
- BAD (615013): bcl2-associated agonist of cell death [K02158]
- BCL2L1 (282152): bcl-2-like protein 1 [K04570]
- BCL2 (281020): apoptosis regulator Bcl-2 [K02161]
- CASP9 (100140945): caspase-9 [K04399; EC 3.4.22.62]
- CREB1 (281713): cyclic AMP-responsive element-binding protein 1 [K05870]
- ATF2 (509827): cyclic AMP-dependent transcription factor ATF-2 [K04450]
- ATF4 (509107): cyclic AMP-dependent transcription factor ATF-4 [K04374]
- CREB3 (281715): cyclic AMP-responsive element-binding protein 3 [K09048]
- CREB3L1 (513105): cyclic AMP-responsive element-binding protein 3-like protein 1 [K09048]
- CREB3L3 (513010): cyclic AMP-responsive element-binding protein 3-like protein 3 [K09048]
- CREB3L4 (529566): cyclic AMP-responsive element-binding protein 3-like protein 4 isoform X5 [K09048]
- CREB3L2 (785086): cyclic AMP-responsive element-binding protein 3-like protein 2 [K09048]
- CREB5 (534129): cyclic AMP-responsive element-binding protein 5 [K09047]
- ATF6B (513928): cyclic AMP-dependent transcription factor ATF-6 beta [K09049]
- MCL1 (788087): induced myeloid leukemia cell differentiation protein Mcl-1 [K02539]
- RXRA (507554): retinoic acid receptor RXR-alpha [K08524]
- NR4A1 (528390): nuclear receptor subfamily 4 group A member 1 [K04465]
- IKBKG (281855): NF-kappa-B essential modulator [K07210]
- CHUK (281073): inhibitor of nuclear factor kappa-B kinase subunit alpha [K04467; EC 2.7.11.10]
- IKBKB (281854): inhibitor of nuclear factor kappa-B kinase subunit beta [K07209; EC 2.7.11.10]
- RELA (508233): transcription factor p65 [K04735]
- NFKB1 (616115): nuclear factor NF-kappa-B p105 subunit [K02580]
- MYB (317776): transcriptional activator Myb [K09420]
- MDM2 (540378): E3 ubiquitin-protein ligase Mdm2 [K06643; EC 2.3.2.27]
- TP53 (281542): cellular tumor antigen p53 [K04451]

## Compounds on the reference map, across all species
AMP; Nitric oxide; 1-Phosphatidyl-D-myo-inositol 4,5-bisphosphate; Phosphatidylinositol-3,4,5-trisphosphate

## Related pathways
- Glycolysis / Gluconeogenesis; MAPK signaling pathway; ErbB signaling pathway; Chemokine signaling pathway; NF-kappa B signaling pathway; FoxO signaling pathway; Cell cycle; p53 signaling pathway; mTOR signaling pathway; Apoptosis; VEGF signaling pathway; Focal adhesion; Toll-like receptor signaling pathway; JAK-STAT signaling pathway; B cell receptor signaling pathway; Insulin signaling pathway

## References
- Engelman JA et al. The evolution of phosphatidylinositol 3-kinases as regulators of growth and metabolism. Nat Rev Genet 7:606-19 (2006) doi:10.1038/nrg1879
- Song G et al. The activation of Akt/PKB signaling pathway and cell survival. J Cell Mol Med 9:59-71 (2005) doi:10.1111/j.1582-4934.2005.tb00337.x
- Hers I et al. Akt signalling in health and disease. Cell Signal 23:1515-27 (2011) doi:10.1016/j.cellsig.2011.05.004
- Duronio V. The life of a cell: apoptosis regulation by the PI3K/PKB pathway. Biochem J 415:333-44 (2008) doi:10.1042/BJ20081056
- Kim D and Chung J. Akt: versatile mediator of cell survival and beyond. J Biochem Mol Biol 35:106-15 (2002) doi:10.5483/bmbrep.2002.35.1.106
- Koyasu S. The role of PI3K in immune cells. Nat Immunol 4:313-9 (2003) doi:10.1038/ni0403-313
- Okkenhaug K and Vanhaesebroeck B. PI3K in lymphocyte development, differentiation and activation. Nat Rev Immunol 3:317-30 (2003) doi:10.1038/nri1056
- Richardson CJ et al. PI3-kinase and TOR: PIKTORing cell growth. Semin Cell Dev Biol 15:147-59 (2004) doi:10.1016/j.semcdb.2003.12.023
- Zhang X et al. Akt, FoxO and regulation of apoptosis. Biochim Biophys Acta 1813:1978-86 (2011) doi:10.1016/j.bbamcr.2011.03.010
- Georgescu MM. PTEN Tumor Suppressor Network in PI3K-Akt Pathway Control. Genes Cancer 1:1170-7 (2010) doi:10.1177/1947601911407325
- West KA et al. Activation of the PI3K/Akt pathway and chemotherapeutic resistance. Drug Resist Updat 5:234-48 (2002) doi:10.1016/S1368-7646(02)00120-6
- Wymann MP and Pirola L. Structure and function of phosphoinositide 3-kinases. Biochim Biophys Acta 1436:127-50 (1998) PMID:9838078
- Moelling K et al. Regulation of Raf-Akt Cross-talk. J Biol Chem 277:31099-106 (2002) doi:10.1074/jbc.M111974200
- Kikani CK et al. "New"-clear functions of PDK1: beyond a master kinase in the cytosol? J Cell Biochem 96:1157-62 (2005) doi:10.1002/jcb.20651
- Blume-Jensen P and Hunter T. Oncogenic kinase signalling. Nature 411:355-65 (2001) doi:10.1038/35077225
- Osaki M et al. PI3K-Akt pathway: its functions and alterations in human cancer. Apoptosis 9:667-76 (2004) doi:10.1023/B:APPT.0000045801.15585.dd
- Noguchi M et al. Proto-oncogene TCL1: more than just a coactivator for Akt. FASEB J 21:2273-84 (2007) doi:10.1096/fj.06-7684com
- Lemmon MA and Schlessinger J. Cell signaling by receptor tyrosine kinases. Cell 141:1117-34 (2010) doi:10.1016/j.cell.2010.06.011
- Skaper SD. The neurotrophin family of neurotrophic factors: an overview. Methods Mol Biol 846:1-12 (2012) doi:10.1007/978-1-61779-536-7_1
